Tetrahydrofolate biosynthesis in Roseospira visakhapatnamensis

Class: Cofactor biosynthesis. Proteins placed by automatic annotation (unreviewed entries).

Sub-pathway: 2-amino-4-hydroxy-6-hydroxymethyl-7,8-dihydropteridine diphosphate from 7,8-dihydroneopterin triphosphate
Step 3 of 4: dihydroneopterin aldolase (EC 4.1.2.25). Genes: GGD89_001491 (A0A7W6W9W6)
  7,8-dihydroneopterin = 6-hydroxymethyl-7,8-dihydropterin + glycolaldehyde [RHEA:10540]

Sub-pathway: 7,8-dihydrofolate from 2-amino-4-hydroxy-6-hydroxymethyl-7,8-dihydropteridine diphosphate and 4-aminobenzoate
Step 2 of 2: tetrahydrofolate synthase (EC 6.3.2.17); dihydrofolate synthase (EC 6.3.2.12). Genes: GGD89_001995 (A0A7W6RD48)
  (6S)-5,6,7,8-tetrahydrofolyl-(gamma-L-Glu)(n) + L-glutamate + ATP = (6S)-5,6,7,8-tetrahydrofolyl-(gamma-L-Glu)(n+1) + ADP + phosphate + H(+) [RHEA:10580]
  7,8-dihydropteroate + L-glutamate + ATP = 7,8-dihydrofolate + ADP + phosphate + H(+) [RHEA:23584]
  10-formyltetrahydrofolyl-(gamma-L-Glu)(n) + L-glutamate + ATP = 10-formyltetrahydrofolyl-(gamma-L-Glu)(n+1) + ADP + phosphate + H(+) [RHEA:51904]
  (6R)-5,10-methylenetetrahydrofolyl-(gamma-L-Glu)(n) + L-glutamate + ATP = (6R)-5,10-methylenetetrahydrofolyl-(gamma-L-Glu)(n+1) + ADP + phosphate + H(+) [RHEA:51912]

Not placed at a step:
Other members. Genes: GGD89_003318 (A0A7W6RFL0)
